One subsystem of AGORA2 Herbaspirillum huttiense NFYY 53159, a genome-scale metabolic model of Herbaspirillum huttiense NFYY 53159, version 2.01: 6 reactions and 6 genes.
Reactions are grouped by the subsystem they have in other AGORA2 strains.

1. L-2-Amino-6-oxopimelate conversion to 2,3,4,5-Tetrahydrodipicolinate (spontaneous)
   L-2-Amino-6-oxopimelate → H2O + H+ + 2,3,4,5-Tetrahydrodipicolinate  (cytoplasm)
   MetaNetX MNXR15641

2. tetrahydrodipicolinate succinylase, EC 2.3.1.117
   H2O + Succinyl-CoA + 2,3,4,5-Tetrahydrodipicolinate → CoA + N-Succinyl-2-L-amino-6-oxoheptanedioate  (cytoplasm)
   Genes: Herbaspirillum_huttiense_NFYY_53159__.RAST.CDS.2349 or Herbaspirillum_huttiense_NFYY_53159__.RAST.CDS.3720
   MetaNetX MNXR5036

3. succinyl-diaminopimelate desuccinylase, EC 3.5.1.18
   H2O + N-Succinyl-LL-2,6-diaminoheptanedioate → LL-2,6-Diaminoheptanedioate + Succinate  (cytoplasm)
   Genes: Herbaspirillum_huttiense_NFYY_53159__.RAST.CDS.2347
   MetaNetX MNXR4792

4. diaminopimelate epimerase, EC 5.1.1.7
   LL-2,6-Diaminoheptanedioate ⇌ meso-2,6-Diaminoheptanedioate  (cytoplasm)
   Genes: Herbaspirillum_huttiense_NFYY_53159__.RAST.CDS.4571
   MetaNetX MNXR1432

5. diaminopimelate decarboxylase, EC 4.1.1.20
   meso-2,6-Diaminoheptanedioate + H+ → CO2 + L-lysine  (cytoplasm)
   Genes: Herbaspirillum_huttiense_NFYY_53159__.RAST.CDS.251
   MetaNetX MNXR1430

6. lysine decarboxylase, EC 4.1.1.18
   H+ + L-lysine → 1,5-Diaminopentane + CO2  (cytoplasm)
   Genes: Herbaspirillum_huttiense_NFYY_53159__.RAST.CDS.3700
   MetaNetX MNXR3346

Subsystem: Lysine metabolism